Organism: Rattus norvegicus
Category: Protein Pathway
Propagated by homology from PW101384

Description:
Protein synthesis is an essential life process that builds the important large amino acid macromolecules that function as enzymes, antibodies, and cellular structural components. Although synthesis begins with the transcription of DNA into RNA, this pathway depicts the reactions that occur during translation. Transcribed messenger RNA (mRNA), which contains the genetic code to direct protein synthesis, is transported out of the nucleus and becomes bound to ribosomes in the cytoplasm or endoplasmic reticulum. The amino acids required to assemble polypeptide chains are delivered to the ribosomes using transfer RNA (tRNA). Each tRNA molecule has both a binding site for a specific amino acid and a three-nucleotide sequence called the anticodon that forms three complementary base pairs with an mRNA codon. Charging or loading the appropriate amino acid onto its tRNA is carried out by an aminoacyl-tRNA synthetase (aaRS or ARS), also called tRNA-ligase. This enzyme catalyzes the esterification of an amino acid to one of all its compatible tRNAs to form an aminoacyl-tRNA. Each of the twenty amino acids has a corresponding aa-tRNA made by a specific aminoacyl-tRNA synthetase. Ribosomes match the anticodons of the charged tRNA molecules with successive codons of the mRNA. After a match is found, the ribosome transfers the amino acid from the matching tRNA onto the growing peptide chain via a reaction termed peptide condensation, and the tRNAs, no longer carrying amino acids, are released.

Reactions and transport:
1. tRNA(Ala) + L-Alanine + Adenosine triphosphate => L-Alanyl-tRNA(Ala) + Adenosine monophosphate + Pyrophosphate; enzyme: Alanine--tRNA ligase, cytoplasmic (Aars1); EC 6.1.1.7; in Cytoplasm
2. L-Alanyl-tRNA(Ala) + Large 60S Ribosomal Subunit (Rattus norvegicus)_Small 40S Ribosomal Subunit (Rattus norvegicus)_mRNA (Rps18, Rack1, Rps28, Rps15a, Rps23, Rps13, Rps17, Rps15, Rps16, Rps27, Rps4x, Rps26, Rps24, Rps29, Rpsa, Rps14, Rps3, Fau, Rps11, Rps12, Rps5, Rps10, Rps20, Rps9, Rps3a, Rps7, Rps19, Rps25, Rps8, Rps2, Rps6, Rps21, Rpl6, Rpl14, Rplp2, Rpl22, Rpl27a, Rpl7, Rpl28, Rpl37a, Rpl15, Rpl34, Rpl11, Rpl32, Rpl13a, Uba52, Rpl8, Rpl37, Rpl12, Rpl23a, Rpl18, Rpl24, Rpl19, Rpl5, Rpl4, Rpl17, Rpl38, Rpl10, Rpl39, Rpl30, Rpl36a, Rpl9, Rpl27, Rpl18a, Rpl3, Rpl35, Rpl31, Rpl13, Rpl23, Rpl26, Rpl21, Rpl36, Rplp0, Rpl7a, Rpl35a, Rpl41, Rpl10a, Rplp1, Rpl29) => L-Alanyl-tRNA(Ala)_Large 60S Ribosomal Subunit (Rattus norvegicus)_Small 40S Ribosomal Subunit (Rattus norvegicus)_mRNA (Rps18, Rack1, Rps28, Rps15a, Rps23, Rps13, Rps17, Rps15, Rps16, Rps27, Rps4x, Rps26, Rps24, Rps29, Rpsa, Rps14, Rps3, Fau, Rps11, Rps12, Rps5, Rps10, Rps20, Rps9, Rps3a, Rps7, Rps19, Rps25, Rps8, Rps2, Rps6, Rps21, Rpl6, Rpl14, Rplp2, Rpl22, Rpl27a, Rpl7, Rpl28, Rpl37a, Rpl15, Rpl34, Rpl11, Rpl32, Rpl13a, Uba52, Rpl8, Rpl37, Rpl12, Rpl23a, Rpl18, Rpl24, Rpl19, Rpl5, Rpl4, Rpl17, Rpl38, Rpl10, Rpl39, Rpl30, Rpl36a, Rpl9, Rpl27, Rpl18a, Rpl3, Rpl35, Rpl31, Rpl13, Rpl23, Rpl26, Rpl21, Rpl36, Rplp0, Rpl7a, Rpl35a, Rpl41, Rpl10a, Rplp1, Rpl29); in Cytoplasm

Linked pathways:
Alanine Metabolism (SMP0087164) via L-Alanine

Proteins:
Alanine--tRNA ligase, cytoplasmic (Aars1, P50475); 40S ribosomal protein S7 (Rps7, P62083); 40S ribosomal protein S8 (Rps8, P62243); 40S ribosomal protein S6 (Rps6, P62755); 40S ribosomal protein S5 (Rps5, P24050); 40S ribosomal protein S12 (Rps12, P63324); 40S ribosomal protein S11 (Rps11, P62282); 40S ribosomal protein S10 (Rps10, P63326); 40S ribosomal protein S9 (Rps9, P29314); 40S ribosomal protein S2 (Rps2, P27952); 60S ribosomal protein L9 (Rpl9, P17077); 60S ribosomal protein L10a (Rpl10a, P62907); 60S ribosomal protein L8 (Rpl8, P62919); 60S ribosomal protein L7 (Rpl7, P05426); 60S ribosomal protein L12 (Rpl12, P23358); 40S ribosomal protein S4, X isoform (Rps4x, P62703); 60S ribosomal protein L11 (Rpl11, P62914); 40S ribosomal protein S3 (Rps3, P62909); 40S ribosomal protein S3a (Rps3a, P49242); 60S ribosomal protein L10 (Rpl10, Q6PDV7); 60S ribosomal protein L15 (Rpl15, P61314); 60S ribosomal protein L14 (Rpl14, Q63507); 60S ribosomal protein L13a (Rpl13a, P35427); 60S ribosomal protein L13 (Rpl13, P41123); 60S ribosomal protein L19 (Rpl19, P84100); 60S ribosomal protein L17 (Rpl17, P24049); 60S ribosomal protein L18 (Rpl18, P12001); 60S ribosomal protein L18a (Rpl18a, P62718); 60S ribosomal protein L36a (Rpl36a, P83883); 40S ribosomal protein S29 (Rps29, P62275); 60S ribosomal protein L37a (Rpl37a, D4AAZ6); 40S ribosomal protein SA (Rpsa, P38983); 60S ribosomal protein L36 (Rpl36, P39032); 40S ribosomal protein S30 (Fau, P62864); 40S ribosomal protein S28 (Rps28, P62859); 60S ribosomal protein L39 (Rpl39, P62893); 60S ribosomal protein L38 (Rpl38, P63174); Ubiquitin-60S ribosomal protein L40 (Uba52, P62986); 60S ribosomal protein L37 (Rpl37, P61928); Receptor of activated protein C kinase 1 (Rack1, P63245); 60S acidic ribosomal protein P1 (Rplp1, P19944); 60S ribosomal protein L4 (Rpl4, P50878); 60S ribosomal protein L3 (Rpl3, P21531); 60S acidic ribosomal protein P2 (Rplp2, P02401); 60S ribosomal protein L41 (Rpl41, P62948); 60S acidic ribosomal protein P0 (Rplp0, P19945); 60S ribosomal protein L7a (Rpl7a, P62425); 60S ribosomal protein L6 (Rpl6, P21533); 60S ribosomal protein L5 (Rpl5, P09895); 60S ribosomal protein L23 (Rpl23, P62832); 60S ribosomal protein L23a (Rpl23a, P62752); 40S ribosomal protein S15a (Rps15a, P62246); 60S ribosomal protein L21 (Rpl21, P20280); 40S ribosomal protein S13 (Rps13, P62278); 40S ribosomal protein S15 (Rps15, P62845); 60S ribosomal protein L22 (Rpl22, P47198); 40S ribosomal protein S14 (Rps14, P13471); 60S ribosomal protein L27 (Rpl27, P61354); 60S ribosomal protein L27a (Rpl27a, P18445); 40S ribosomal protein S19 (Rps19, P17074); 60S ribosomal protein L24 (Rpl24, P83732); 40S ribosomal protein S16 (Rps16, P62250); 40S ribosomal protein S18 (Rps18, P62271); 60S ribosomal protein L26 (Rpl26, P12749); 40S ribosomal protein S17 (Rps17, P04644); 60S ribosomal protein L30 (Rpl30, P62890); 40S ribosomal protein S24 (Rps24, P62850); 60S ribosomal protein L28 (Rpl28, P17702); 40S ribosomal protein S21 (Rps21, P05765); 40S ribosomal protein S20 (Rps20, P60868); 40S ribosomal protein S23 (Rps23, P62268); 60S ribosomal protein L29 (Rpl29, P25886); 60S ribosomal protein L35 (Rpl35, P17078); 60S ribosomal protein L32 (Rpl32, P62912); 60S ribosomal protein L31 (Rpl31, P62902); 40S ribosomal protein S25 (Rps25, P62853); 60S ribosomal protein L35a (Rpl35a, P04646); 40S ribosomal protein S27 (Rps27, Q71TY3); 60S ribosomal protein L34 (Rpl34, P11250); 40S ribosomal protein S26 (Rps26, P62856)

Metabolites:
Adenosine monophosphate; Adenosine triphosphate; L-Alanine; Pyrophosphate

References:
PMID 1520347, PMID 15489334, PMID 6355773, PMID 7575549, PMID 15684048, PMID 22673903, PMID 3624282, PMID 3117543, PMID 8828793, PMID 398910, PMID 2748341, PMID 3624274, PMID 7654221, PMID 1610349, PMID 2227441, PMID 8607874, PMID 8780716, PMID 1599472

Pathway: Protein Synthesis: Alanine (SMP0119462, PW120685)